7,8-dihydroneopterin triphosphate biosynthesis in Fusarium culmorum

Class: Cofactor biosynthesis. Proteins placed by automatic annotation (unreviewed entries).

Other members. Genes: FCULG_00001270 (A0A2T4GLC2)
